Sucrose biosynthesis in Dendrobium catenatum

Class: Glycan biosynthesis. Proteins placed by automatic annotation (unreviewed entries).

Sub-pathway: sucrose from D-fructose 6-phosphate and UDP-alpha-D-glucose
Step 1 of 2: sucrose-phosphate synthase (EC 2.4.1.14). Genes: SPS1 (MA16_Dca023568, A0A2I0VEG5), SPS2 (MA16_Dca005941, A0A2I0WJQ9)
  beta-D-fructose 6-phosphate + UDP-alpha-D-glucose = sucrose 6(F)-phosphate + UDP + H(+) [RHEA:22172]
Step 2 of 2: sucrose-phosphate phosphatase (EC 3.1.3.24). Genes: SPP2 (MA16_Dca009826, A0A2I0XID8)
  sucrose 6(F)-phosphate + H2O = sucrose + phosphate [RHEA:19289]
